5-phospho-alpha-D-ribose 1-diphosphate biosynthesis in Savagea serpentis

Class: Metabolic intermediate biosynthesis. Proteins placed by automatic annotation (unreviewed entries).

Sub-pathway: 5-phospho-alpha-D-ribose 1-diphosphate from D-ribose 5-phosphate (route I)
Step 1 of 1: ribose-phosphate diphosphokinase (EC 2.7.6.1). Genes: prs (IRY55_13075, A0A8J7GAG8)
  D-ribose 5-phosphate + ATP = 5-phospho-alpha-D-ribose 1-diphosphate + AMP + H(+) [RHEA:15609]

Not placed at a step:
Member: phosphopentomutase (EC 5.4.2.7). Genes: deoB (IRY55_01590, A0A8J7G8Z5)
  2-deoxy-alpha-D-ribose 1-phosphate = 2-deoxy-D-ribose 5-phosphate [RHEA:27658]
  alpha-D-ribose 1-phosphate = D-ribose 5-phosphate [RHEA:18793]
